Organism: Physcomitrium patens
Source: MapMan bin assignment (PLAZA 5.0)

Genes assigned to this bin (27):
LOC112273580, LOC112274032, LOC112274765, LOC112275627, LOC112278320, LOC112279394, LOC112279618, LOC112279753, LOC112280848, LOC112281872, LOC112282056, LOC112282141, LOC112282286, LOC112283334, LOC112283351, LOC112283408, LOC112286194, LOC112287371, LOC112289375, LOC112290288, LOC112293289, LOC112293403, LOC112293927, LOC112293928, LOC112295846,
Pp3c10_17870, Pp3c1_5010

MapMan bin: RNA biosynthesis > transcriptional regulation > AP2/ERF  transcription factor superfamily > transcription factor (DREB)
Identifier: 15.5.7.2
Parent bin: RNA biosynthesis > transcriptional regulation > AP2/ERF  transcription factor superfamily
